Galactose metabolism - Drosophila yakuba
KEGG pathway dya00052
Organism: Drosophila yakuba (Eukaryotes > Animals > Insects > Diptera)
Genes are placed on KEGG's reference pathway by orthology. The organism may not use every step.
Class: Metabolism > Carbohydrate metabolism

[Galactose degradation, Leloir pathway, galactose => alpha-D-glucose-1P (module M00632, partly present)]
1. D-Galactose <=> alpha-D-Galactose (R10619, EC 5.1.3.3). Catalysed by aldose 1-epimerase: Dyak_GE16137, Dyak_GE18537, Dyak_GE19780, Dyak_GE19781, Dyak_GE20511, Dyak_GE23041, Dyak_GE23042.
2. alpha-D-Galactose => alpha-D-Galactose 1-phosphate. Reaction R01092. No gene is listed for this step.
3. alpha-D-Galactose 1-phosphate + UDP-glucose <=> UDP-alpha-D-galactose + D-Glucose 1-phosphate. UDP-glucose + alpha-D-Galactose 1-phosphate <=> D-Glucose 1-phosphate + UDP-alpha-D-galactose (R00955, EC 2.7.7.12). Catalysed by UDPglucose--hexose-1-phosphate uridylyltransferase: Dyak_GE18419.
4. UDP-alpha-D-galactose <=> UDP-glucose. UDP-glucose <=> UDP-alpha-D-galactose (R00291, EC 5.1.3.2). Catalysed by UDP-glucose 4-epimerase: Dyak_GE21095.

[Further reactions]
- D-Galactose <=> Galactitol. D-Galactose + NADH + H+ <=> Galactitol + NAD+ (R01093, EC 1.1.1.21). Catalysed by aldehyde reductase: Dyak_GE14627, Dyak_GE20116, Dyak_GE20194, Dyak_GE20195, Dyak_GE20663, Dyak_GE20664, Dyak_GE24510.
- D-Tagatose 6-phosphate <=> D-Tagatose 1,6-bisphosphate. D-Tagatose 6-phosphate + ATP <=> D-Tagatose 1,6-bisphosphate + ADP (R03236, EC 2.7.1.11). Catalysed by 6-phosphofructokinase 1: Dyak_Pfk (Dyak_GE19339).
- D-Tagatose 6-phosphate <=> D-Tagatose 1,6-bisphosphate. CTP + D-Tagatose 6-phosphate <=> CDP + D-Tagatose 1,6-bisphosphate (R03237, EC 2.7.1.11). Catalysed by 6-phosphofructokinase 1: Dyak_Pfk.
- D-Tagatose 6-phosphate <=> D-Tagatose 1,6-bisphosphate. UTP + D-Tagatose 6-phosphate <=> UDP + D-Tagatose 1,6-bisphosphate (R03238, EC 2.7.1.11). Catalysed by 6-phosphofructokinase 1: Dyak_Pfk.
- D-Tagatose 6-phosphate <=> D-Tagatose 1,6-bisphosphate. ITP + D-Tagatose 6-phosphate <=> IDP + D-Tagatose 1,6-bisphosphate (R03239, EC 2.7.1.11). Catalysed by 6-phosphofructokinase 1: Dyak_Pfk.
- D-Galactose <=> Galactitol. D-Galactose + NADPH + H+ <=> Galactitol + NADP+ (R01095, EC 1.1.1.21). Catalysed by aldehyde reductase: Dyak_GE14627, Dyak_GE20116, Dyak_GE20194, Dyak_GE20195, Dyak_GE20663, Dyak_GE20664, Dyak_GE24510.
- Lactose => alpha-D-Glucose + D-Galactose. Lactose + H2O <=> alpha-D-Glucose + D-Galactose (R01678, EC 3.2.1.23). Catalysed by beta-galactosidase: Dyak_GE18961, Dyak_GE26154.
- alpha-D-Glucose <=> alpha-D-Glucose 6-phosphate. ATP + alpha-D-Glucose <=> ADP + alpha-D-Glucose 6-phosphate (R01786, EC 2.7.1.1). Catalysed by hexokinase: Dyak_Hex-C (Dyak_GE12255), Dyak_Hex-A (Dyak_GE17799), Dyak_Hex-t1 (Dyak_GE23668), Dyak_Hex-t2 (Dyak_GE23669).
- alpha-D-Glucose 6-phosphate <=> alpha-D-Glucose. alpha-D-Glucose 6-phosphate + H2O <=> alpha-D-Glucose + Orthophosphate (R01788, EC 3.1.3.9). Catalysed by glucose-6-phosphatase: Dyak_GE15022.
- Sucrose => D-Glucose + D-Fructose. Sucrose + H2O <=> D-Fructose + D-Glucose (R00801, EC 3.2.1.20). Catalysed by alpha-glucosidase: Dyak_Mal-B1 (Dyak_GE18546), Dyak_Mal-B2 (Dyak_GE18547), Dyak_Mal-A2 (Dyak_GE19201), Dyak_Mal-A4 (Dyak_GE19202), Dyak_Mal-A8 (Dyak_GE19205), Dyak_Mal-A7 (Dyak_GE22983), Dyak_Mal-A3 (Dyak_GE22993), Dyak_Mal-A1 (Dyak_GE23004).
- D-Glucose 1-phosphate <=> UDP-glucose. UTP + D-Glucose 1-phosphate <=> Diphosphate + UDP-glucose (R00289, EC 2.7.7.9). Catalysed by UTP--glucose-1-phosphate uridylyltransferase: Dyak_GE21254.
- D-Glucose 1-phosphate <=> alpha-D-Glucose 6-phosphate (R00959, EC 5.4.2.2). Catalysed by phosphoglucomutase: Dyak_GE22565, Dyak_Pgm (Dyak_GE22586); phosphoglucomutase / phosphopentomutase: Dyak_GE12285.
